Organism: Companilactobacillus nantensis DSM 16982. Proteins placed by automatic annotation (unreviewed entries).

Sub-pathway: UMP from uracil
Step 1 of 1: uracil phosphoribosyltransferase (EC 2.4.2.9). Genes: upp (FD31_GL001256, A0A0R1WI85)
  UMP + diphosphate = 5-phospho-alpha-D-ribose 1-diphosphate + uracil [RHEA:13017]

Pathway: UMP biosynthesis via salvage pathway (pyrimidine metabolism) in Companilactobacillus nantensis DSM 16982.
